Organism: Poecilia formosa. Proteins placed by automatic annotation (unreviewed entries).

Other members. Genes: ENSPFOG00000010859.2 (A0A087XYN5), ENSPFOG00000015662.2 (A0A087YCP0)

Pathway: sulfate assimilation (sulfur metabolism) in Poecilia formosa.
